Heparan sulfate degradation in Oreochromis niloticus
Subsystem of 8128 (GEMsforTrophicLevels), a genome-scale metabolic model of Oreochromis niloticus. It holds 30 reactions and 14 genes.

1. HMR_7225, EC 3.2.1.166
   H2O + heparan sulfate proteoglycan → [protein]-L-serine + heparan sulfate, free chain  (lysosome)
   Genes: hpse or hpse2

2. HMR_7226, EC 3.1.6.14
   H2O + heparan sulfate, free chain → H+ + heparan sulfate, degradation product 1 + sulfate  (lysosome)
   Genes: gnsa

3. HMR_7227, EC 3.10.1.1
   H2O + heparan sulfate, degradation product 1 → H+ + heparan sulfate, degradation product 2 + sulfate  (lysosome)
   Genes: sgsh

4. HMR_7228, EC 2.3.1.78
   acetyl-CoA [cytosol] + heparan sulfate, degradation product 2 [lysosome] → CoA [cytosol] + H+ [lysosome] + heparan sulfate, degradation product 3 [lysosome]
   Genes: hgsnat

5. HMR_7229, EC 3.2.1.50
   H2O + heparan sulfate, degradation product 3 → heparan sulfate, degradation product 4 + N-acetylglucosamine  (lysosome)
   Genes: naglu

6. HMR_7230, EC 3.2.1.76
   H2O + heparan sulfate, degradation product 4 → heparan sulfate, degradation product 5 + L-iduronic acid  (lysosome)
   Genes: idua

7. HMR_7231, EC 3.1.6.14
   H2O + heparan sulfate, degradation product 5 → H+ + heparan sulfate, degradation product 6 + sulfate  (lysosome)
   Genes: gnsa

8. HMR_7232, EC 3.10.1.1
   H2O + heparan sulfate, degradation product 6 → H+ + heparan sulfate, degradation product 7 + sulfate  (lysosome)
   Genes: sgsh

9. HMR_7233, EC 2.3.1.78
   acetyl-CoA [cytosol] + heparan sulfate, degradation product 7 [lysosome] → CoA [cytosol] + H+ [lysosome] + heparan sulfate, degradation product 8 [lysosome]
   Genes: hgsnat

10. HMR_7234, EC 3.2.1.50
   H2O + heparan sulfate, degradation product 8 → heparan sulfate, degradation product 9 + N-acetylglucosamine  (lysosome)
   Genes: naglu

11. HMR_7235, EC 3.2.1.31
   H2O + heparan sulfate, degradation product 9 → glucuronate + heparan sulfate, degradation product 10  (lysosome)
   Genes: kl or gusb or LOC100708292

12. HMR_7236
   H2O + heparan sulfate, degradation product 10 → H+ + heparan sulfate, degradation product 11 + sulfate  (lysosome)

13. HMR_7237, EC 3.1.6.14
   H2O + heparan sulfate, degradation product 11 → H+ + heparan sulfate, degradation product 12 + sulfate  (lysosome)
   Genes: gnsa

14. HMR_7238, EC 3.10.1.1
   H2O + heparan sulfate, degradation product 12 → H+ + heparan sulfate, degradation product 13 + sulfate  (lysosome)
   Genes: sgsh

15. HMR_7239, EC 2.3.1.78
   acetyl-CoA [cytosol] + heparan sulfate, degradation product 13 [lysosome] → CoA [cytosol] + H+ [lysosome] + heparan sulfate, degradation product 14 [lysosome]
   Genes: hgsnat

16. HMR_7240, EC 3.2.1.50
   H2O + heparan sulfate, degradation product 14 → heparan sulfate, degradation product 15 + N-acetylglucosamine  (lysosome)
   Genes: naglu

17. HMR_7241, EC 3.1.6.13
   H2O + heparan sulfate, degradation product 15 → H+ + heparan sulfate, degradation product 16 + sulfate  (lysosome)
   Genes: ids

18. HMR_7242, EC 3.2.1.76
   H2O + heparan sulfate, degradation product 16 → heparan sulfate, degradation product 17 + L-iduronic acid  (lysosome)
   Genes: idua

19. HMR_7243
   H2O + heparan sulfate, degradation product 17 → H+ + heparan sulfate, degradation product 18 + sulfate  (lysosome)

20. HMR_7244, EC 3.10.1.1
   H2O + heparan sulfate, degradation product 18 → H+ + heparan sulfate, degradation product 19 + sulfate  (lysosome)
   Genes: sgsh

21. HMR_7245, EC 2.3.1.78
   acetyl-CoA [cytosol] + heparan sulfate, degradation product 19 [lysosome] → CoA [cytosol] + H+ [lysosome] + heparan sulfate, degradation product 20 [lysosome]
   Genes: hgsnat

22. HMR_7246, EC 3.2.1.50
   H2O + heparan sulfate, degradation product 20 → heparan sulfate, degradation product 21 + N-acetylglucosamine  (lysosome)
   Genes: naglu

23. HMR_7247, EC 3.1.6.13
   H2O + heparan sulfate, degradation product 21 → H+ + heparan sulfate, degradation product 22 + sulfate  (lysosome)
   Genes: ids

24. HMR_7248, EC 3.2.1.76
   H2O + heparan sulfate, degradation product 22 → heparan sulfate, degradation product 23 + L-iduronic acid  (lysosome)
   Genes: idua

25. HMR_7249
   H2O + heparan sulfate, degradation product 23 → H+ + heparan sulfate, degradation product 24 + sulfate  (lysosome)

26. HMR_7250, EC 3.2.1.50
   H2O + heparan sulfate, degradation product 24 → heparan sulfate, degradation product 25 + N-acetylglucosamine  (lysosome)
   Genes: naglu

27. HMR_7251
   3 H2O + heparan sulfate, degradation product 25 → D-xylose + 2 galactose + glucuronate  (lysosome)

28. HMR_7571, EC 3.2.1.31
   H2O + hyaluronate → glucuronate + hyaluronan degradation product 1  (lysosome)
   Genes: kl or gusb or LOC100708292

29. HMR_7572, EC 3.2.1.52
   H2O + hyaluronan degradation product 1 → hyaluronan biosynthesis, precursor 1 + N-acetylglucosamine  (lysosome)
   Genes: hexb or hexa or hexd

30. HMR_7573
   2 H2O + hyaluronan biosynthesis, precursor 1 → glucuronate + N-acetylglucosamine  (lysosome)
   Genes: gusb or LOC100708292